A KEGG organism pathway
Organism: Papilio xuthus (Asian swallowtail) (Eukaryotes > Animals > Insects > Lepidoptera)
Derived from the reference map by orthology, which does not show that the pathway is active here.

Interactions and regulation (reference wiring, genes placed by orthology)
- tefu phosphorylates 106126739 [BRCA1].
- 106126739 [BRCA1] binds 106122843 [BARD1], 106127025 [RBBP8] and 106127805 [FAM175A].
- 106127025 [RBBP8] binds mre11.
- rad50 binds mre11 and 106127025 [RBBP8].
- rad50 is linked to nbs (relation type not given).
- 106115807 [BABAM] binds 106125321 [BRE], 106128548 [BRCC3] and 106127805 [FAM175A].

Genes
- mtSSB (106123329): single-stranded DNA-binding protein, mitochondrial [K03111]
- rad50 (106115935): DNA repair protein RAD50 isoform X1 [K10866; EC 3.6.-.-]
- mre11 (106123259): double-strand break repair protein MRE11 [K10865]
- nbs (106118807): nibrin [K10867]
- tefu (106127434): serine-protein kinase ATM [K04728; EC 2.7.11.1]
- 106126739: uncharacterized protein LOC106126739 [K10605; EC 2.3.2.27]
- 106122843: BRCA1-associated RING domain protein 1-like [K10683]
- 106127025: uncharacterized protein LOC106127025 [K20773; EC 3.1.-.-]
- 106127805: BRCA1-A complex subunit Abraxas-like [K20774]
- 106115807: BRISC and BRCA1-A complex member 1-like [K20776]
- 106125321: BRCA1-A complex subunit BRE-like [K12173]
- 106128548: lys-63-specific deubiquitinase BRCC36-like [K11864; EC 3.4.19.-]
- 106119201: uncharacterized protein LOC106119201 [K19528]
- RpA-70 (106116024): replication protein A 70 kDa DNA-binding subunit [K07466]
- RPA2 (106115829): replication protein A 32 kDa subunit [K10739]
- spn-A (106119968): DNA repair protein RAD51 homolog A [K04482]
- 106114257: DNA repair protein RAD52 homolog isoform X1 [K10873]
- 106116519: DNA repair protein RAD51 homolog 3 [K10870]
- Rad51D (106128290): DNA repair protein RAD51 homolog 4 [K10871]
- 106120364: DNA repair protein XRCC3 [K10880]
- okr (106118016): DNA repair and recombination protein RAD54-like [K10875; EC 5.6.2.-]
- PolD1 (106128439): DNA polymerase delta catalytic subunit [K02327; EC 2.7.7.7]
- PolD2 (106121043): DNA polymerase delta small subunit [K02328]
- 106122480: DNA polymerase delta subunit 3-like [K03504]
- Blm (106119508): Bloom syndrome protein homolog [K10901; EC 5.6.2.4]
- Top3alpha (106118962): DNA topoisomerase 3-alpha-like [K03165; EC 5.6.2.1]
- Top3beta (106120800): DNA topoisomerase 3-alpha [K03165; EC 5.6.2.1]
- mus81 (106121902): crossover junction endonuclease MUS81 [K08991; EC 3.1.22.-]
- mms4 (106117647): crossover junction endonuclease EME1 [K10882; EC 3.1.22.-]

This pathway is Homologous recombination - Papilio xuthus (Asian swallowtail).
KEGG pathway pxu03440
Class: Genetic Information Processing > Replication and repair

Homologous recombination (HR) is essential for the accurate repair of DNA double-strand breaks (DSBs), potentially lethal lesions. HR takes place in the late S-G2 phase of the cell cycle and involves the generation of a single-stranded region of DNA, followed by strand invasion, formation of a Holliday junction, DNA synthesis using the intact strand as a template, branch migration and resolution. It is investigated that RecA/Rad51 family proteins play a central role. The breast cancer susceptibility protein Brca2 and the RecQ helicase BLM (Bloom syndrome mutated) are tumor suppressors that maintain genome integrity, at least in part, through HR.
